Organism: Citrobacter freundii CFNIH1, genome GCA_000648515.1 (Gammaproteobacteria); 13 of 18 orthologous groups of one pathway present.

- GlpA, Glycerol-3-phosphate dehydrogenase (COG0578; EC 1.1.5.3): CFNIH1_04770 (AHY10853.1, 502 aa), CFNIH1_05060 (AHY10910.1, 559 aa), CFNIH1_22795 (AHY14255.1, 542 aa)
  a quinone + sn-glycerol 3-phosphate = dihydroxyacetone phosphate + a quinol
- GpsA, Glycerol-3-phosphate dehydrogenase (COG0240; EC 1.1.1.94): CFNIH1_05660 (AHY11018.1, 339 aa)
  (1) sn-glycerol 3-phosphate + NAD(+) = dihydroxyacetone phosphate + NADH + H(+). (2) sn-glycerol 3-phosphate + NADP(+) = dihydroxyacetone phosphate + NADPH + H(+)
- DAK1, Dihydroxyacetone kinase (COG2376; EC 2.7.1.29;EC 2.7.1.121): CFNIH1_02650 (AHY10454.1, 552 aa), CFNIH1_19685 (AHY13667.1, 356 aa), CFNIH1_19690 (AHY13668.1, 210 aa)
  dihydroxyacetone + ATP = dihydroxyacetone phosphate + ADP + H(+); dihydroxyacetone + phosphoenolpyruvate = dihydroxyacetone phosphate + pyruvate
- GldA, Glycerol dehydrogenase (COG0371; EC 1.1.1.6): CFNIH1_02640 (AHY10452.1, 365 aa), CFNIH1_07355 (AHY11337.1, 367 aa), CFNIH1_13100 (AHY12420.1, 362 aa)
  glycerol + NAD(+) = dihydroxyacetone + NADH + H(+)
- Idi, Isopentenyldiphosphate isomerase (COG1443; EC 5.3.3.2): CFNIH1_01425 (AHY10226.1, 182 aa), CFNIH1_23045 (AHY14303.1, 184 aa)
  isopentenyl diphosphate = dimethylallyl diphosphate
- LldD, Isopentenyl-diphosphate delta-isomerase (COG1304; EC 5.3.3.2): CFNIH1_05640 (AHY11014.1, 396 aa)
  isopentenyl diphosphate = dimethylallyl diphosphate
- Dxr, 1-deoxy-D-xylulose 5-phosphate reductoisomerase (COG0743; EC 1.1.1.267): CFNIH1_10545 (AHY11931.1, 398 aa)
  2-C-methyl-D-erythritol 4-phosphate + NADP(+) = 1-deoxy-D-xylulose 5-phosphate + NADPH + H(+)
- IspA, Geranylgeranyl pyrophosphate synthase (COG0142; EC 2.5.1.10): CFNIH1_03185 (AHY10557.1, 323 aa), CFNIH1_12200 (AHY12247.1, 299 aa)
  isopentenyl diphosphate + (2E)-geranyl diphosphate = (2E,6E)-farnesyl diphosphate + diphosphate
- IspD, 2-C-methyl-D-erythritol 4-phosphate cytidylyltransferase (COG1211; EC 2.7.7.60): CFNIH1_00760 (AHY10102.1, 236 aa)
  2-C-methyl-D-erythritol 4-phosphate + CTP + H(+) = 4-CDP-2-C-methyl-D-erythritol + diphosphate
- IspE, 4-diphosphocytidyl-2-C-methyl-D-erythritol 2-phosphate synthase (COG1947; EC 2.7.1.148): CFNIH1_19545 (AHY13639.1, 283 aa)
  4-CDP-2-C-methyl-D-erythritol + ATP = 4-CDP-2-C-methyl-D-erythritol 2-phosphate + ADP + H(+)
- IspF, 2-C-methyl-D-erythritol 2,4-cyclodiphosphate synthase (COG0245; EC 4.6.1.12): CFNIH1_00755 (AHY10101.1, 159 aa)
  4-CDP-2-C-methyl-D-erythritol 2-phosphate = 2-C-methyl-D-erythritol 2,4-cyclic diphosphate + CMP
- IspG, 4-hydroxy-3-methylbut-2-enyl diphosphate synthase IspG/GcpE (COG0821; EC 1.17.7.1;EC 1.17.7.3): CFNIH1_23950 (AHY14473.1, 372 aa)
  (2E)-4-hydroxy-3-methylbut-2-enyl diphosphate + 2 oxidized [2Fe-2S]-[ferredoxin] + H2O = 2-C-methyl-D-erythritol 2,4-cyclic diphosphate + 2 reduced [2Fe-2S]-[ferredoxin] + H(+); (2E)-4-hydroxy-3-methylbut-2-enyl diphosphate + oxidized [flavodoxin] + H2O + 2 H(+) = 2-C-methyl-D-erythritol 2,4-cyclic diphosphate + reduced [flavodoxin]
- IspH, 4-Hydroxy-3-methylbut-2-enyl diphosphate reductase IspH (COG0761; EC 1.17.7.4): CFNIH1_09845 (AHY11794.1, 316 aa)
  (1) isopentenyl diphosphate + 2 oxidized [2Fe-2S]-[ferredoxin] + H2O = (2E)-4-hydroxy-3-methylbut-2-enyl diphosphate + 2 reduced [2Fe-2S]-[ferredoxin] + 2 H(+). (2) dimethylallyl diphosphate + 2 oxidized [2Fe-2S]-[ferredoxin] + H2O = (2E)-4-hydroxy-3-methylbut-2-enyl diphosphate + 2 reduced [2Fe-2S]-[ferredoxin] + 2 H(+)
Not found in this genome: PksG (COG3425), HMG1 (COG1257), ERG12 (COG1577), ERG8 (COG3890), MVD1 (COG3407)

Pathway or system: Isoprenoid biosynthesis.
